Cofactor and Prosthetic Group Biosynthesis in Lysinibacillus odysseyi 34hs 1 NBRC 100172
Subsystem of EMBL GEMs Lysinibacillus odysseyi 34hs 1 NBRC 100172, a genome-scale metabolic model of Lysinibacillus odysseyi 34hs 1 NBRC 100172. It holds 99 reactions and 96 genes.
The model file names no subsystems; reactions are grouped by the subsystem or pathway that their identifiers have in BiGG, VMH, KEGG or MetaCyc, so a group may be only a fragment of its pathway.

1. Acyl-carrier protein synthase, EC 2.7.8.7
   Apoprotein + Coenzyme A -> Acyl carrier protein + H+ + Adenosine 3',5'-bisphosphate  (cytosol)
   Genes: WP_036152608.1

2. 4-amino-4-deoxychorismate synthase, EC 2.6.1.85
   Chorismate + L-Glutamine -> 4-amino-4-deoxychorismate + L-Glutamate  (cytosol)
   Genes: WP_036150882.1 and WP_036150884.1

3. 4-aminobenzoate synthase, EC 4.1.3.38
   4-amino-4-deoxychorismate -> 4-Aminobenzoate + H+ + Pyruvate  (cytosol)
   Genes: WP_036150880.1 or WP_036156823.1

4. 1-deoxy-D-xylulose 5-phosphate synthase, EC 2.2.1.7
   Glyceraldehyde 3-phosphate + H+ + Pyruvate -> CO2 + 1-deoxy-D-xylulose 5-phosphate  (cytosol)
   Genes: WP_036158185.1

5. 1-deoxy-D-xylulose reductoisomerase, EC 1.1.1.267
   1-deoxy-D-xylulose 5-phosphate + H+ + Nicotinamide adenine dinucleotide phosphate - reduced -> 2-C-methyl-D-erythritol 4-phosphate + Nicotinamide adenine dinucleotide phosphate  (cytosol)
   Genes: WP_036152341.1

6. 2-C-methyl-D-erythritol 4-phosphate cytidylyltransferase, EC 2.7.7.60
   2-C-methyl-D-erythritol 4-phosphate + CTP + H+ -> 4-(cytidine 5'-diphospho)-2-C-methyl-D-erythritol + Diphosphate  (cytosol)
   Genes: WP_036152018.1

7. 4-(cytidine 5'-diphospho)-2-C-methyl-D-erythritol kinase, EC 2.7.1.148
   4-(cytidine 5'-diphospho)-2-C-methyl-D-erythritol + ATP -> 2-phospho-4-(cytidine 5'-diphospho)-2-C-methyl-D-erythritol + ADP + H+  (cytosol)
   Genes: WP_036150942.1

8. 2-C-methyl-D-erythritol 2,4-cyclodiphosphate synthase, EC 4.6.1.12
   2-phospho-4-(cytidine 5'-diphospho)-2-C-methyl-D-erythritol -> 2-C-methyl-D-erythritol 2,4-cyclodiphosphate + CMP  (cytosol)
   Genes: WP_036152015.1

9. 2C-methyl-D-erythritol 2,4 cyclodiphosphate dehydratase
   2-C-methyl-D-erythritol 2,4-cyclodiphosphate + Nicotinamide adenine dinucleotide - reduced -> 1-hydroxy-2-methyl-2-(E)-butenyl 4-diphosphate + H2O + Nicotinamide adenine dinucleotide  (cytosol)
   Genes: WP_036157945.1

10. 1-hydroxy-2-methyl-2-(E)-butenyl 4-diphosphate reductase (dmpp), EC 1.17.1.2
   H+ + 1-hydroxy-2-methyl-2-(E)-butenyl 4-diphosphate + Nicotinamide adenine dinucleotide - reduced -> Dimethylallyl diphosphate + H2O + Nicotinamide adenine dinucleotide  (cytosol)
   Genes: WP_036154448.1 or WP_036157879.1

11. Dimethylallyltranstransferase, EC 2.5.1.1
   Dimethylallyl diphosphate + Isopentenyl diphosphate -> Geranyl diphosphate + Diphosphate  (cytosol)
   Genes: WP_036158182.1

12. Geranyltranstransferase, EC 2.5.1.10
   Geranyl diphosphate + Isopentenyl diphosphate -> Farnesyl diphosphate + Diphosphate  (cytosol)
   Genes: WP_036158182.1

13. Octaprenyl pyrophosphate synthase, EC 2.5.1.90
   Farnesyl diphosphate + 5 Isopentenyl diphosphate -> All-trans-Octaprenyl diphosphate + 5 Diphosphate  (cytosol)

14. 1,4-dihydroxy-2-naphthoate octaprenyltransferase
   1,4-Dihydroxy-2-naphthoate + All-trans-Octaprenyl diphosphate -> 2-Demethylmenaquinone 8 + CO2 + H+ + Diphosphate  (cytosol)

15. 1-hydroxy-2-methyl-2-(E)-butenyl 4-diphosphate reductase (ipdp), EC 1.17.1.2
   H+ + 1-hydroxy-2-methyl-2-(E)-butenyl 4-diphosphate + Nicotinamide adenine dinucleotide - reduced -> H2O + Isopentenyl diphosphate + Nicotinamide adenine dinucleotide  (cytosol)
   Genes: WP_036154448.1 or WP_036157879.1

16. Dihydrofolate synthase, EC 6.3.2.17
   ATP + Dihydropteroate + L-Glutamate -> ADP + 7,8-Dihydrofolate + H+ + Phosphate  (cytosol)
   Genes: WP_036156563.1

17. Dihydrofolate reductase, EC 1.5.1.3
   7,8-Dihydrofolate + H+ + Nicotinamide adenine dinucleotide phosphate - reduced <-> Nicotinamide adenine dinucleotide phosphate + 5,6,7,8-Tetrahydrofolate  (cytosol)
   Genes: WP_036154832.1 or WP_036158706.1

18. Glutamyl-tRNA synthetase, EC 6.1.1.24
   ATP + L-Glutamate + TRNA (Glu) -> AMP + L-Glutamyl-tRNA(Glu) + Diphosphate  (cytosol)
   Genes: WP_036152013.1

19. Glutamyl-tRNA reductase, EC 1.2.1.70
   L-Glutamyl-tRNA(Glu) + H+ + Nicotinamide adenine dinucleotide phosphate - reduced -> L-Glutamate 1-semialdehyde + Nicotinamide adenine dinucleotide phosphate + TRNA (Glu)  (cytosol)
   Genes: WP_036156549.1

20. Glutamate-1-semialdehyde aminotransferase, EC 5.4.3.8
   L-Glutamate 1-semialdehyde <-> 5-Amino-4-oxopentanoate  (cytosol)
   Genes: WP_036150571.1 or WP_036156559.1

21. Porphobilinogen synthase, EC 4.2.1.24
   2 5-Amino-4-oxopentanoate -> H+ + 2 H2O + Porphobilinogen  (cytosol)
   Genes: WP_036156557.1

22. Hydroxymethylbilane synthase, EC 4.3.1.8
   H2O + 4 Porphobilinogen -> Hydroxymethylbilane + 4 Ammonium  (cytosol)
   Genes: WP_036156553.1

23. Uroporphyrinogen-III synthase, EC 4.2.1.75
   Hydroxymethylbilane -> H2O + Uroporphyrinogen III  (cytosol)
   Genes: WP_036159256.1

24. Uroporphyrinogen methyltransferase, EC 2.1.1.107
   2 S-Adenosyl-L-methionine + Uroporphyrinogen III -> 2 S-Adenosyl-L-homocysteine + Dihydrosirohydrochlorin + H+  (cytosol)
   Genes: WP_036159256.1

25. Sirohydrochlorin dehydrogenase (NAD), EC 1.3.1.76
   Dihydrosirohydrochlorin + Nicotinamide adenine dinucleotide -> H+ + Nicotinamide adenine dinucleotide - reduced + Sirohydrochlorin  (cytosol)
   Genes: WP_036151058.1

26. Sirohydrochlorin ferrochelatase, EC 4.99.1.4
   Fe2+ + Sirohydrochlorin -> 3 H+ + Siroheme  (cytosol)
   Genes: WP_036151058.1

27. Uroporphyrinogen decarboxylase (uroporphyrinogen III), EC 4.1.1.37
   4 H+ + Uroporphyrinogen III -> 4 CO2 + Coproporphyrinogen III  (cytosol)
   Genes: WP_036157444.1

28. Coproporphyrinogen oxidase (O2 required), EC 1.3.3.3
   Coproporphyrinogen III + 2 H+ + O2 -> 2 CO2 + 2 H2O + Protoporphyrinogen IX  (cytosol)
   Genes: WP_036157513.1 or WP_036157755.1

29. Protoporphyrinogen oxidase (aerobic), EC 1.3.3.4
   1.5 O2 + Protoporphyrinogen IX -> 3 H2O + Protoporphyrin  (cytosol)
   Genes: WP_036150839.1 or WP_036157437.1

30. Ferrochelatase, EC 4.99.1.1
   Fe2+ + Protoporphyrin -> 2 H+ + Protoheme  (cytosol)
   Genes: WP_036157441.1

31. S-adenosylmethione:2-demthylmenaquinole methyltransferase (menaquinone 8), EC 2.1.1.163
   2-Demethylmenaquinol 8 + S-Adenosyl-L-methionine -> S-Adenosyl-L-homocysteine + H+ + Menaquinol 8  (cytosol)
   Genes: WP_081977971.1

32. Aspartate 1-decarboxylase, EC 4.1.1.15
   L-Aspartate + H+ -> Beta-Alanine + CO2  (cytosol)
   Genes: WP_036154524.1

33. Pantothenate synthase, EC 6.3.2.1
   Beta-Alanine + ATP + (R)-Pantoate -> AMP + H+ + (R)-Pantothenate + Diphosphate  (cytosol)
   Genes: WP_036154522.1

34. Pantothenate kinase, EC 2.7.1.33
   ATP + (R)-Pantothenate -> D-4'-Phosphopantothenate + ADP + H+  (cytosol)
   Genes: WP_036150987.1 or WP_036158459.1 or WP_052125023.1

35. Phosphopantothenate-cysteine ligase, EC 6.3.2.5
   D-4'-Phosphopantothenate + CTP + L-Cysteine -> N-((R)-4-Phosphopantothenoyl)-L-cysteine + CMP + H+ + Diphosphate  (cytosol)
   Genes: WP_052125001.1

36. Phosphopantothenoylcysteine decarboxylase, EC 4.1.1.36
   N-((R)-4-Phosphopantothenoyl)-L-cysteine + H+ -> CO2 + Pantetheine 4'-phosphate  (cytosol)
   Genes: WP_036151199.1 or WP_052125001.1

37. Pantetheine-phosphate adenylyltransferase, EC 2.7.7.3
   ATP + H+ + Pantetheine 4'-phosphate -> Dephospho-CoA + Diphosphate  (cytosol)
   Genes: WP_036156032.1

38. Dephospho-CoA kinase, EC 2.7.1.24
   ATP + Dephospho-CoA -> ADP + Coenzyme A + H+  (cytosol)
   Genes: WP_036156280.1

39. L-aspartate oxidase, EC 1.4.3.16
   L-Aspartate + O2 -> H+ + Hydrogen peroxide + Iminoaspartate  (cytosol)
   Genes: WP_036156311.1

40. Quinolinate synthase, EC 2.5.1.72
   Dihydroxyacetone phosphate + Iminoaspartate -> 2 H2O + Phosphate + Quinolinate  (cytosol)
   Genes: WP_036156778.1

41. Nicotinate-nucleotide diphosphorylase (carboxylating), EC 2.4.2.19
   2 H+ + 5-Phospho-alpha-D-ribose 1-diphosphate + Quinolinate -> CO2 + Nicotinate D-ribonucleotide + Diphosphate  (cytosol)
   Genes: WP_036156309.1

42. Biotin synthase, EC 2.8.1.6
   Dethiobiotin + 2 Sulfur <-> Biotin + Hydrogen sulfide  (cytosol)

43. Cobinamide adenyltransferase, EC 2.5.1.17
   ATP + Cobinamide + H+ <-> Adenosyl cobinamide + Inorganic triphosphate  (cytosol)
   Genes: WP_036159252.1

44. Cob(I)alamin adenosyltransferase, EC 2.5.1.17
   ATP + Cob(I)alamin + H+ <-> Adenosylcobalamin + Inorganic triphosphate  (cytosol)
   Genes: WP_036159252.1

45. Cobinamide adenyltransferase
   ATP + Cobinamide + H2O -> Adenosyl cobinamide + Phosphate + Diphosphate  (cytosol)
   Genes: WP_036159252.1

46. Cob(I)alamin adenosyltransferase, EC 2.5.1.17
   ATP + Cob(I)alamin + H2O -> Adenosylcobalamin + Phosphate + Diphosphate  (cytosol)
   Genes: WP_036159252.1

47. 3,4-Dihydroxy-2-butanone-4-phosphate synthase, EC 4.1.99.12
   D-Ribulose 5-phosphate -> 3,4-dihydroxy-2-butanone 4-phosphate + Formate + H+  (cytosol)
   Genes: WP_036151415.1 or WP_036153294.1

48. Riboflavin synthase, EC 2.5.1.78
   4-(1-D-Ribitylamino)-5-aminouracil + 3,4-dihydroxy-2-butanone 4-phosphate -> 6,7-Dimethyl-8-(1-D-ribityl)lumazine + 2 H2O + Phosphate  (cytosol)
   Genes: WP_036153291.1 and WP_036153297.1

49. Riboflavin synthase, EC 2.5.1.9
   2 6,7-Dimethyl-8-(1-D-ribityl)lumazine -> 4-(1-D-Ribitylamino)-5-aminouracil + Riboflavin  (cytosol)
   Genes: WP_036153291.1 and WP_036153297.1

50. Riboflavin kinase, EC 2.7.1.26
   ATP + Riboflavin -> ADP + FMN + H+  (cytosol)
   Genes: WP_036152365.1

51. FMN adenylyltransferase, EC 2.7.7.2
   ATP + FMN + H+ -> Flavin adenine dinucleotide oxidized + Diphosphate  (cytosol)
   Genes: WP_036152365.1

52. FMN reductase, EC 1.5.1.42
   FMN + H+ + Nicotinamide adenine dinucleotide - reduced -> Reduced FMN + Nicotinamide adenine dinucleotide  (cytosol)
   Genes: WP_036156420.1 or WP_052124770.1

53. FMN reductase, EC 1.5.1.39
   FMN + H+ + Nicotinamide adenine dinucleotide phosphate - reduced -> Reduced FMN + Nicotinamide adenine dinucleotide phosphate  (cytosol)
   Genes: WP_052124770.1

54. GTP cyclohydrolase I, EC 3.5.4.16
   GTP + H2O -> 2-Amino-4-hydroxy-6-(erythro-1,2,3-trihydroxypropyl)dihydropteridine triphosphate + Formate + H+  (cytosol)
   Genes: WP_036154460.1 or WP_036155154.1

55. Dihydroneopterin triphosphate pyrophosphatase, EC 3.6.1.67
   2-Amino-4-hydroxy-6-(erythro-1,2,3-trihydroxypropyl)dihydropteridine triphosphate + H2O -> Dihydroneopterin monophosphate + H+ + Diphosphate  (cytosol)
   Genes: WP_036152696.1 or WP_036153337.1 or WP_036154398.1 or WP_036159418.1

56. Dihydroneopterin monophosphate dephosphorylase, EC 3.6.1.-
   Dihydroneopterin monophosphate + H2O -> Dihydroneopterin + Phosphate  (cytosol)
   Genes: WP_036152696.1 or WP_036154398.1 or WP_036159674.1

57. GTP cyclohydrolase II (25drapp), EC 3.5.4.25
   GTP + 3 H2O -> 2,5-Diamino-6-(ribosylamino)-4-(3H)-pyrimidinone 5'-phosphate + Formate + 2 H+ + Diphosphate  (cytosol)
   Genes: WP_036151415.1

58. Diaminohydroxyphosphoribosylaminopryrimidine deaminase (25drapp), EC 3.5.4.26
   2,5-Diamino-6-(ribosylamino)-4-(3H)-pyrimidinone 5'-phosphate + H+ + H2O -> 5-Amino-6-(5'-phosphoribosylamino)uracil + Ammonium  (cytosol)
   Genes: WP_036151412.1

59. 5-amino-6-(5-phosphoribosylamino)uracil reductase, EC 1.1.1.193
   5-Amino-6-(5'-phosphoribosylamino)uracil + H+ + Nicotinamide adenine dinucleotide phosphate - reduced -> 5-Amino-6-(5'-phosphoribitylamino)uracil + Nicotinamide adenine dinucleotide phosphate  (cytosol)
   Genes: WP_036151412.1

60. Pyrimidine phosphatase, EC 3.1.3.-
   5-Amino-6-(5'-phosphoribitylamino)uracil + H2O -> 4-(1-D-Ribitylamino)-5-aminouracil + Phosphate  (cytosol)

61. GTP diphosphokinase, EC 2.7.6.5
   ATP + GTP -> AMP + Guanosine 3'-diphosphate 5'-triphosphate + H+  (cytosol)
   Genes: WP_036155754.1 or WP_036156624.1

62. Guanosine 3'-diphosphate 5'-triphosphate 3'-diphosphatase, EC 3.1.7.2
   Guanosine 3'-diphosphate 5'-triphosphate + H2O -> GTP + Diphosphate  (cytosol)

63. Hydroxyethylthiazole kinase, EC 2.7.1.50
   4-Methyl-5-(2-hydroxyethyl)-thiazole + ATP -> 4-Methyl-5-(2-phosphoethyl)-thiazole + ADP + H+  (cytosol)
   Genes: WP_036156329.1

64. Thiamine-phosphate diphosphorylase, EC 2.5.1.3
   2-Methyl-4-amino-5-hydroxymethylpyrimidine diphosphate + 4-Methyl-5-(2-phosphoethyl)-thiazole + H+ -> Diphosphate + Thiamin monophosphate  (cytosol)
   Genes: WP_036156331.1 or WP_036156333.1

65. Thiamine-phosphate kinase, EC 2.7.4.16
   ATP + Thiamin monophosphate -> ADP + Thiamine diphosphate  (cytosol)

66. Thiamin pyrophosphatase, EC 3.6.1.15
   H2O + Thiamine diphosphate -> H+ + Phosphate + Thiamin monophosphate  (cytosol)
   Genes: WP_036151023.1 or WP_036156914.1

67. Acidphosphatase, EC 3.1.3.2
   2 H2O + Thiamine diphosphate -> H+ + 2 Phosphate + Thiamin  (cytosol)

68. Hydroxymethylpyrimidine kinase (ATP), EC 2.7.1.49
   4-Amino-5-hydroxymethyl-2-methylpyrimidine + ATP -> 4-Amino-2-methyl-5-phosphomethylpyrimidine + ADP + H+  (cytosol)
   Genes: WP_036156331.1

69. Phosphomethylpyrimidine kinase, EC 2.7.4.7
   4-Amino-2-methyl-5-phosphomethylpyrimidine + ATP -> 2-Methyl-4-amino-5-hydroxymethylpyrimidine diphosphate + ADP  (cytosol)
   Genes: WP_036153158.1 or WP_036156331.1

70. 2-Methyl-4-amino-5-hydroxymethylpyrimidine diphosphatase
   2-Methyl-4-amino-5-hydroxymethylpyrimidine diphosphate + H2O -> 4-Amino-2-methyl-5-phosphomethylpyrimidine + H+ + Phosphate  (cytosol)
   Genes: WP_036151023.1 or WP_036156914.1

71. Isochorismate synthase, EC 5.4.4.2
   Chorismate <-> Isochorismate  (cytosol)
   Genes: WP_036151007.1

72. 3-methyl-2-oxobutanoate hydroxymethyltransferase, EC 2.1.2.11
   3-Methyl-2-oxobutanoate + H2O + 5,10-Methylenetetrahydrofolate -> 2-Dehydropantoate + 5,6,7,8-Tetrahydrofolate  (cytosol)
   Genes: WP_036154520.1

73. 2-dehydropantoate 2-reductase, EC 1.1.1.169
   2-Dehydropantoate + H+ + Nicotinamide adenine dinucleotide phosphate - reduced -> Nicotinamide adenine dinucleotide phosphate + (R)-Pantoate  (cytosol)
   Genes: WP_036156045.1 or WP_036156475.1

74. NAD diphosphatase, EC 3.6.1.9
   H2O + Nicotinamide adenine dinucleotide -> AMP + 2 H+ + NMN  (cytosol)
   Genes: WP_036150415.1 or WP_036157032.1

75. Nicotinamide-nucleotide adenylyltransferase, EC 2.7.7.18
   ATP + H+ + NMN -> Nicotinamide adenine dinucleotide + Diphosphate  (cytosol)
   Genes: WP_036152122.1 or WP_036153648.1 or WP_036156730.1

76. NAD kinase, EC 2.7.1.23
   ATP + Nicotinamide adenine dinucleotide -> ADP + H+ + Nicotinamide adenine dinucleotide phosphate  (cytosol)
   Genes: WP_036155755.1

77. NAD nucleosidase, EC 3.5.1.-
   H2O + Nicotinamide adenine dinucleotide -> ADPribose + H+ + Nicotinamide  (cytosol)

78. Nicotinamidase, EC 3.5.1.19
   H2O + Nicotinamide -> Nicotinate + Ammonium  (cytosol)
   Genes: WP_036158377.1 or WP_036159222.1 or WP_036159444.1

79. NAD synthase (nh3), EC 6.3.1.5
   ATP + Deamino-NAD+ + Ammonium -> AMP + H+ + Nicotinamide adenine dinucleotide + Diphosphate  (cytosol)
   Genes: WP_036151346.1 or WP_036156650.1

80. Octanoate non-lipoylated apo domain ligase
   ATP + H+ + Octanoate (n-C8:0) -> AMP + Octanoate (protein bound) + Diphosphate  (cytosol)
   Genes: WP_036157423.1

81. Lipoate synthase
   [4Fe-4S] iron-sulfur cluster + 2 S-Adenosyl-L-methionine + H+ + Nicotinamide adenine dinucleotide + Octanoate (protein bound) -> [2Fe-2S] iron-sulfur cluster + 2 5'-Deoxyadenosine + 2 Fe2+ + Lipoate (protein bound) + 2 L-Methionine + Nicotinamide adenine dinucleotide - reduced  (cytosol)
   Genes: WP_036156939.1

82. Biotin synthase
   [2Fe-2S] iron-sulfur cluster + S-Adenosyl-L-methionine + Dethiobiotin -> [2Fe-1S] desulfurated iron-sulfur cluster + Biotin + 5'-Deoxyadenosine + H+ + L-Methionine  (cytosol)

83. ISC [2Fe-2S] regeneration
   [2Fe-1S] desulfurated iron-sulfur cluster + IscS with bound sulfur + IscU scaffold protein -> 4 H+ + IscS sulfur acceptor protein + IscU with bound [2Fe-2S] cluster  (cytosol)
   Genes: (WP_036156648.1 and WP_036156922.1) or (WP_036156648.1 and WP_036156958.1)

84. ISC Cysteine desulfuration
   L-Cysteine + IscS sulfur acceptor protein -> L-Alanine + IscS with bound sulfur  (cytosol)
   Genes: WP_036156648.1

85. ISC [2Fe-2S] Synthesis II
   Flavin adenine dinucleotide reduced + 2 Fe2+ + 2 IscS with bound sulfur + IscU with bound [2Fe-2S] cluster -> Flavin adenine dinucleotide oxidized + 6 H+ + 2 IscS sulfur acceptor protein + IscU with two bound [2Fe-2S] clusters  (cytosol)
   Genes: WP_036156648.1 and WP_036156922.1

86. ISC [4Fe-4S] Reduction
   Flavin adenine dinucleotide reduced + 2 H+ + IscU with two bound [2Fe-2S] clusters -> Flavin adenine dinucleotide oxidized + IscU with bound [4Fe-4S] cluster  (cytosol)
   Genes: WP_036156958.1 or (WP_036156648.1 and WP_036156922.1)

87. ISC [4Fe-4S] Transfer
   4 H+ + IscU with bound [4Fe-4S] cluster -> [4Fe-4S] iron-sulfur cluster + IscU scaffold protein  (cytosol)
   Genes: WP_036156648.1 and WP_036156922.1

88. ISC [2Fe-2S] Transfer
   4 H+ + IscU with bound [2Fe-2S] cluster -> [2Fe-2S] iron-sulfur cluster + IscU scaffold protein  (cytosol)
   Genes: WP_036156648.1 and WP_036156922.1

89. 5'-deoxyadenosine nuclosidase
   5'-Deoxyadenosine + H2O -> 5'-deoxyribose + Adenine  (cytosol)

90. Ribosylnicotinamide kinase, EC 2.7.1.22
   ATP + N Ribosylnicotinamide C11H15N2O5 -> ADP + H+ + NMN  (cytosol)
   Genes: WP_036153648.1 or WP_036154214.1

91. O-succinylbenzoate-CoA synthase, EC 4.2.1.113
   2-Succinyl-6-hydroxy-2,4-cyclohexadiene-1-carboxylate -> H2O + O-Succinylbenzoate  (cytosol)
   Genes: WP_036152731.1

92. O-succinylbenzoate-CoA ligase, EC 6.2.1.26
   ATP + Coenzyme A + O-Succinylbenzoate -> AMP + Diphosphate + O-Succinylbenzoyl-CoA  (cytosol)
   Genes: WP_036151016.1

93. Naphthoate synthase, EC 4.1.3.36
   O-Succinylbenzoyl-CoA -> Coenzyme A + 1,4-Dihydroxy-2-naphthoate  (cytosol)
   Genes: WP_036151013.1

94. D-alanine transaminase
   D-Alanine + Pyridoxal 5'-phosphate -> Pyridoxamine 5'-phosphate + Pyruvate  (cytosol)

95. Hypothetical enyme, EC 3.1.3.74
   H2O + Pyridoxamine 5'-phosphate -> Phosphate + Pyridoxamine  (cytosol)
   Genes: WP_036156931.1 or WP_036157152.1

96. Pyridoxamine kinase, EC 2.7.1.35
   ATP + Pyridoxamine -> ADP + H+ + Pyridoxamine 5'-phosphate  (cytosol)

97. Pyridoxamine 5'-phosphate oxidase, EC 1.4.3.5
   H2O + O2 + Pyridoxamine 5'-phosphate -> Hydrogen peroxide + Ammonium + Pyridoxal 5'-phosphate  (cytosol)
   Genes: WP_036156353.1

98. Pyridoxal 5-phosphate phosphatase, EC 3.1.3.74
   H2O + Pyridoxal 5'-phosphate -> Phosphate + Pyridoxal  (cytosol)
   Genes: WP_036155721.1 or WP_036156931.1 or WP_036157152.1

99. Pyridoxal kinase, EC 2.7.1.35
   ATP + Pyridoxal -> ADP + H+ + Pyridoxal 5'-phosphate  (cytosol)